Pathway: Glycosphingolipid biosynthesis - ganglio series - Argopecten irradians (bay scallop)
KEGG pathway airr00604
Organism: Argopecten irradians (bay scallop) (Eukaryotes > Animals > other Protostomes > Mollusks)
Derived from the reference map by orthology, which does not show that the pathway is active here.
Class: Metabolism > Glycan biosynthesis and metabolism

Reactions
GM1 => GM2. GM1 + H2O <=> GM2 + D-Galactose (R06010, EC 3.2.1.23). Catalysed by beta-galactosidase: 138314869, 138314870, 138314871.
GM2 => GM3. GM2 + H2O <=> GM3 + N-Acetyl-D-galactosamine (R06004, EC 3.2.1.52). Catalysed by hexosaminidase: 138305828, 138311666, 138315351, 138315604, 138315606, 138315929, 138329665, 138333884, 138334322.

Other genes on the map
138317363: acetyl-coenzyme A transporter 1-like [K03372; EC 2.3.1.-]
